Organism: Aquilegia oxysepala
Source: MapMan bin assignment (PLAZA 5.0)

Genes assigned to this bin (2):
- Aqoxy1G03152
- Aqoxy1G00094

MapMan bin: RNA biosynthesis > RNA polymerase II-dependent transcription > transcription co-activation > MEDIATOR complex > tail module > component MED15
Identifier: 15.3.4.4.3.5
Parent bin: RNA biosynthesis > RNA polymerase II-dependent transcription > transcription co-activation > MEDIATOR complex > tail module
